communityA_557855_3_modelXA_525362_3_model (LuisSoares/MMinte): Reactions with no subsystem (part 1 of 12)
Organism: Mitsuaria sp. H24L5A
2166 reactions and 1193 genes.

1. ATP CMP phosphotransferase
   ATP + CMP + H <=> ADP + CDP  (cytosol_0)
   Genes: fig|557855.3.peg.2680

2. 2 Deoxycytidine diphosphate oxidized thioredoxin 2 oxidoreductase
   CDP + trdrd => H2O + dCDP + trdox  (cytosol_0)
   Genes: (fig|557855.3.peg.2868) or (fig|557855.3.peg.2792)

3. ATP dCDP phosphotransferase
   ATP + dCDP <=> ADP + dCTP  (cytosol_0)
   Genes: fig|557855.3.peg.1012

4. dCTP aminohydrolase dUMP forming
   2 H2O + dCTP <=> PPi + NH3 + H + dUMP  (cytosol_0)
   Genes: fig|557855.3.peg.3283

5. ATP deoxyuridine 5 phosphotransferase
   ATP + Deoxyuridine <=> ADP + H + dUMP  (cytosol_0)
   Genes: fig|557855.3.peg.4484

6. ATP dUMP phosphotransferase
   ATP + H + dUMP <=> ADP + dUDP  (cytosol_0)
   Genes: fig|557855.3.peg.1787

7. ATP dUDP phosphotransferase
   ATP + dUDP <=> ADP + dUTP  (cytosol_0)
   Genes: fig|557855.3.peg.1012

8. dUTP nucleotidohydrolase
   H2O + dUTP => PPi + 2 H + dUMP  (cytosol_0)
   Genes: (fig|557855.3.peg.3290) or (fig|557855.3.peg.4395)

9. 2 Deoxyuridine 5 monophosphate phosphohydrolase
   H2O + dUMP => Phosphate + Deoxyuridine  (cytosol_0)
   Genes: ((fig|557855.3.peg.631) or (fig|557855.3.peg.170)) or (fig|557855.3.peg.1427)

10. deoxyuridine orthophosphate 2 deoxy D ribosyltransferase
   Phosphate + Deoxyuridine <=> Uracil + deoxyribose 1 phosphate  (cytosol_0)
   Genes: fig|557855.3.peg.3284

11. uracil hydro lyase adding D ribose 5 phosphatepseudouridine 5 phosphate forming
   Uracil + ribose 5 phosphate => H2O + Pseudouridine 5 phosphate  (cytosol_0)
   Genes: (((fig|557855.3.peg.1348) or (fig|557855.3.peg.4145)) and (fig|557855.3.peg.4329)) or (unknown gene and (fig|557855.3.peg.47) and (fig|557855.3.peg.3633) and (fig|557855.3.peg.5198) and unknown gene and (fig|557855.3.peg.3317))

12. UMP diphosphate phospho alpha D ribosyltransferase
   Uracil + PRPP => PPi + H + UMP  (cytosol_0)
   Genes: ((fig|557855.3.peg.2912) or (fig|557855.3.peg.4586)) and (fig|557855.3.peg.4586)

13. UDPMurAcoyl L Ala D gamma Glu L Lys D Ala D Ala undecaprenyl phosphate phospho N acetylmuramoyl pentapeptide transferase
   Undecaprenylphosphate + UDPMurAcoyl L Ala D gamma Glu L Lys D Ala D Ala <=> UMP + MurAcoyl L Ala D gamma Glu L Lys D Ala D Ala diphospho undecaprenol  (cytosol_0)
   Genes: fig|557855.3.peg.4637

14. Uridine 5 monophosphate phosphohydrolase
   H2O + UMP => Phosphate + Uridine  (cytosol_0)
   Genes: (fig|557855.3.peg.631) or (fig|557855.3.peg.170)

15. ATP UMP phosphotransferase
   ATP + H + UMP <=> ADP + UDP  (cytosol_0)
   Genes: (fig|557855.3.peg.1547) or (fig|557855.3.peg.1787)

16. UDP N acetylmuramoyl L alanyl gamma D glutamyl meso 2 6 diaminopimeloyl D alanyl D alanine undecaprenyl phosphate phospho N acetylmuramoyl pentapeptide transferase
   Undecaprenylphosphate + UDP N acetylmuramoyl L alanyl D glutamyl 6 carboxy L lysyl D alanyl D alanine <=> UMP + Undecaprenyl diphospho N acetylmuramoyl L alanyl D glutamyl meso 2 6 diaminopimeloyl D alanyl D alanine  (cytosol_0)
   Genes: fig|557855.3.peg.4637

17. UDP N acetyl D glucosamine undecaprenyl diphospho N acetylmuramoyl L alanyl gamma D glutamyl meso 2 6 diaminopimeloyl D alanyl D alanine 4 beta N acetylglucosaminlytransferase
   UDP N acetylglucosamine + Undecaprenyl diphospho N acetylmuramoyl L alanyl D glutamyl meso 2 6 diaminopimeloyl D alanyl D alanine <=> UDP + Undecaprenyl diphospho N acetylmuramoyl N acetylglucosamine L ala D glu meso 2 6 diaminopimeloyl D ala D ala  (cytosol_0)
   Genes: fig|557855.3.peg.4634

18. Undecaprenyl diphospho N acetylmuramoyl N acetylglucosamine
   ATP + NH3 + Undecaprenyl diphospho N acetylmuramoyl N acetylglucosamine L ala D glu meso 2 6 diaminopimeloyl D ala D ala => ADP + Phosphate + H + Undecaprenyl diphospho N acetylmuramoyl N acetylglucosamine L alanyl D glutaminyl meso 2 6 diaminopimeloyl D alanyl D alanine  (cytosol_0)
   Genes: fig|557855.3.peg.4296

19. Peptidoglycan subunit synthesis
   Undecaprenyl diphospho N acetylmuramoyl N acetylglucosamine L ala D glu meso 2 6 diaminopimeloyl D ala D ala + Peptidoglycan polymer n 1 subunits <=> Bactoprenyl diphosphate + Peptidoglycan polymer n subunits  (cytosol_0)
   Genes: (fig|557855.3.peg.1081) or (fig|557855.3.peg.3497)

20. Undecaprenyl diphosphate synthase
   8 Isopentenyldiphosphate + Farnesyldiphosphate <=> 8 PPi + 8 H + Bactoprenyl diphosphate  (cytosol_0)
   Genes: fig|557855.3.peg.2898

21. undecaprenyl diphosphate phosphohydrolase
   H2O + Bactoprenyl diphosphate => Phosphate + 2 H + Undecaprenylphosphate  (cytosol_0)
   Genes: fig|557855.3.peg.4395

22. GramNegativeBiomass auto biomass
   35.5403 H2O + 40.1102 ATP + 0.00309647 NAD + 0.00309647 NADP + 0.00309647 CoA + 0.00309647 FAD + 0.00309647 Pyridoxal phosphate + 0.00309647 S Adenosyl L methionine + 0.219088 L Glutamate + 0.00309647 Heme + 0.00309647 Mn2 + 0.50987 Glycine + 0.00309647 Zn2 + 0.427934 L Alanine + 0.135407 GTP + 0.285438 L Lysine + 0.200831 L Aspartate + 0.00309647 GSH + 0.00309647 Sulfate + 0.246697 L Arginine + 0.0841036 CTP + 0.219088 L Glutamine + 0.179456 L Serine + 0.00309647 TPP + 0.00309647 Cu2 + 0.127801 L Methionine + 0.0908319 UTP + 0.00309647 Ca2 + 0.0472019 L Tryptophan + 0.154519 L Phenylalanine + 0.120677 L Tyrosine + 0.0761465 L Cysteine + 0.00309647 Tetrahydrofolate + 0.00309647 Cl + 0.375389 L Leucine + 0.0103154 dATP + 0.00309647 Putrescine + 0.0792636 L Histidine + 0.184355 L Proline + 0.200831 L Asparagine + 0.00309647 Co2 + 0.352233 L Valine + 0.211073 L Threonine + 0.00309647 Calomide + 0.00309647 10 Formyltetrahydrofolate + 0.00309647 K + 0.00309647 Riboflavin + 0.02172 dGTP + 0.00309647 Mg + 0.00309647 Spermidine + 0.241799 L Isoleucine + 0.00309647 5 Methyltetrahydrofolate + 0.02172 dCTP + 0.0103154 TTP + 0.00309647 Siroheme + 0.0250106 Bactoprenyl diphosphate + 0.00309647 Fe2 + 0.00309647 fe3 + 0.00309647 ACP + 0.00309647 2 Demethylmenaquinone 8 + 0.0250106 core oligosaccharide lipid A + 0.00309647 Menaquinone 8 + 0.010648 phosphatidylethanolamine dioctadecanoyl + 0.010648 Phosphatidylglycerol dioctadecanoyl + 0.00309647 Ubiquinone 8 + 0.0250106 Peptidoglycan polymer n subunits + 0.010648 Diisoheptadecanoylphosphatidylethanolamine + 0.010648 Dianteisoheptadecanoylphosphatidylethanolamine + 0.010648 Diisoheptadecanoylphosphatidylglycerol + 0.010648 Dianteisoheptadecanoylphosphatidylglycerol + 0.010648 Stearoylcardiolipin B subtilis + 0.010648 Isoheptadecanoylcardiolipin B subtilis + 0.010648 Anteisoheptadecanoylcardiolipin B subtilis + Protein biosynthesis + DNA replication + RNA transcription => 40 ADP + 39.9969 Phosphate + 0.484589 PPi + 40 H + 0.00309647 Dimethylbenzimidazole + 0.00309647 Cobinamide + Biomass + 0.00309647 apo ACP + 0.0250106 Peptidoglycan polymer n 1 subunits  (cytosol_0)

23. Nicotinate nucleotide dimethylbenzimidazole phospho D ribosyltransferase
   Nicotinate ribonucleotide + Dimethylbenzimidazole <=> H + Niacin + alpha Ribazole 5 phosphate  (cytosol_0)
   Genes: (fig|557855.3.peg.3791) or (fig|557855.3.peg.157)

24. Nicotinate D ribonucleoside orthophosphate ribosyltransferase
   Phosphate + Nicotinate D ribonucleoside <=> H + Niacin + Ribose 1 phosphate  (cytosol_0)
   Genes: fig|557855.3.peg.3284

25. Nicotinate D ribonucleotide diphosphate phosphoribosyltransferase
   PPi + Nicotinate ribonucleotide <=> PRPP + Niacin  (cytosol_0)
   Genes: (fig|557855.3.peg.2399) or (fig|557855.3.peg.3310)

26. 1 5 phospho D ribosyl ATP diphosphate phospho alpha D ribosyl transferase
   ATP + PRPP => PPi + H + Phosphoribosyl ATP  (cytosol_0)
   Genes: (fig|557855.3.peg.4805) or (unknown gene and (fig|557855.3.peg.5194))

27. Phosphoribosyl ATP pyrophosphohydrolase
   H2O + Phosphoribosyl ATP => PPi + 2 H + Phosphoribosyl AMP  (cytosol_0)
   Genes: (fig|557855.3.peg.2460) and (fig|557855.3.peg.2459)

28. 1 5 phospho D ribosyl AMP 1 6 hydrolase
   H2O + Phosphoribosyl AMP <=> phosphoribosylformiminoaicar phosphate  (cytosol_0)
   Genes: (fig|557855.3.peg.2460) and (fig|557855.3.peg.2459)

29. N 5 Phospho D ribosylformimino 5 amino 1 5 phospho D ribosyl 4 imidazolecarboxamide ketol isomerase
   H + phosphoribosylformiminoaicar phosphate <=> phosphoribulosylformimino AICAR phosphate  (cytosol_0)
   Genes: fig|557855.3.peg.4813

30. R04558
   L Glutamine + phosphoribulosylformimino AICAR phosphate => L Glutamate + 2 H + D erythro imidazol glycerol phosphate + AICAR  (cytosol_0)
   Genes: unknown gene and (fig|557855.3.peg.4812)

31. L glutamate L cysteine gamma ligase ADP forming
   ATP + L Glutamate + L Cysteine => ADP + Phosphate + H + gamma Glutamylcysteine  (cytosol_0)
   Genes: fig|557855.3.peg.905

32. gamma L glutamyl L cysteine glycine ligase ADP forming
   ATP + Glycine + gamma Glutamylcysteine => ADP + Phosphate + GSH + H  (cytosol_0)
   Genes: fig|557855.3.peg.3559

33. Glutathione 15 HPETE oxidoreductase
   2 GSH + 15S HPETE <=> H2O + Oxidized glutathione + 15S HETE  (cytosol_0)
   Genes: (fig|557855.3.peg.1949) or (fig|557855.3.peg.961)

34. glutathione NADP oxidoreductase
   NADP + 2 GSH <=> NADPH + H + Oxidized glutathione  (cytosol_0)
   Genes: fig|557855.3.peg.5094

35. Thiosulfate thiol sulfurtransferase
   2 GSH + H2S2O3 <=> H + Sulfite + Oxidized glutathione + H2S  (cytosol_0)
   Genes: fig|557855.3.peg.3591

36. 3 Mercaptopyruvate cyanide sulfurtransferase
   Sulfite + Mercaptopyruvate <=> Pyruvate + H2S2O3  (cytosol_0)
   Genes: fig|557855.3.peg.2383

37. Malonyl CoA pyruvate carboxytransferase
   Pyruvate + Malonyl CoA <=> Acetyl CoA + Oxaloacetate  (cytosol_0)
   Genes: fig|557855.3.peg.4585

38. acetyl CoA L serine O acetyltransferase
   Acetyl CoA + L Serine => CoA + O Acetyl L serine  (cytosol_0)
   Genes: (fig|557855.3.peg.619) or (fig|557855.3.peg.4436)

39. O3 acetyl L serine hydrogen sulfide 2 amino 2 carboxyethyltransferase
   H2S + O Acetyl L serine => Acetate + L Cysteine  (cytosol_0)
   Genes: fig|557855.3.peg.2553

40. N Acetyl beta alanine amidohydrolase
   H2O + N Acetyl beta alanine <=> Acetate + beta Alanine  (cytosol_0)
   Genes: fig|557855.3.peg.3125

41. ATP acetate phosphotransferase
   ATP + Acetate <=> ADP + Acetylphosphate  (cytosol_0)
   Genes: fig|557855.3.peg.4455

42. acetyl CoA phosphate acetyltransferase
   Phosphate + Acetyl CoA <=> CoA + Acetylphosphate  (cytosol_0)
   Genes: fig|557855.3.peg.4453

43. acetyl phosphate sulfite S acetyltransferase acyl phosphate hydrolysing 2 oxoethyl forming
   Phosphate + Sulfoacetaldehyde <=> Sulfite + Acetylphosphate  (cytosol_0)
   Genes: fig|557855.3.peg.4741

44. 3 sulfolactate bisulfite lyase
   3 Sulfolactate <=> Pyruvate + Sulfite  (cytosol_0)
   Genes: (fig|557855.3.peg.1951) or (fig|557855.3.peg.1127)

45. S 2 Methyl 3 oxopropanoyl CoA pyruvate carboxyltransferase
   Pyruvate + D methylmalonyl CoA <=> Oxaloacetate + Propionyl CoA  (cytosol_0)
   Genes: fig|557855.3.peg.4585

46. 3S citryl CoA oxaloacetate lyase acetyl CoA forming
   3S Citryl CoA <=> Acetyl CoA + Oxaloacetate + H  (cytosol_0)
   Genes: fig|557855.3.peg.1225

47. acetyl CoA L glutamate N acetyltransferase
   Acetyl CoA + L Glutamate => CoA + H + N Acetyl L glutamate  (cytosol_0)
   Genes: (fig|557855.3.peg.4031) or (fig|557855.3.peg.2279)

48. N2 Acetyl L ornithine L glutamate N acetyltransferase
   L Glutamate + N Acetylornithine <=> Ornithine + N Acetyl L glutamate  (cytosol_0)
   Genes: fig|557855.3.peg.2279

49. L ornithine carboxy lyase putrescine forming
   Ornithine + H => CO2 + Putrescine  (cytosol_0)
   Genes: (fig|557855.3.peg.4323) or ((fig|557855.3.peg.1038) or (fig|557855.3.peg.483))

50. S adenosylmethioninamine putrescine 3 aminopropyltransferase
   Putrescine + S Adenosylmethioninamine => H + 5 Methylthioadenosine + Spermidine  (cytosol_0)
   Genes: (fig|557855.3.peg.43) or (fig|557855.3.peg.2266)

51. S Adenosyl L methionine hydrolase
   H + 5 Methylthioadenosine + L Homoserine => H2O + S Adenosyl L methionine  (cytosol_0)
   Genes: unknown gene

52. Biotin synthase
   S Adenosyl L methionine + S + Dethiobiotin => L Methionine + H + BIOT + 5 Deoxyadenosine  (cytosol_0)
   Genes: fig|557855.3.peg.2383

53. 5 Methyltetrahydropteroyltri L glutamate L homocysteine S methyltransferase
   Homocysteine + 5 Methyltetrahydropteroyltri L glutamate <=> L Methionine + Tetrahydropteroyltri L glutamate  (cytosol_0)
   Genes: fig|557855.3.peg.1752

54. ATP L methionine S adenosyltransferase
   H2O + ATP + L Methionine => Phosphate + PPi + S Adenosyl L methionine + H  (cytosol_0)
   Genes: fig|557855.3.peg.439

55. Methyltransferase
   S Adenosyl L methionine + Tetrahydropteroyltri L glutamate => S Adenosyl homocysteine + H + 5 Methyltetrahydropteroyltri L glutamate  (cytosol_0)
   Genes: fig|557855.3.peg.1752

56. R07481
   S Adenosyl L methionine + Cycloartenol <=> S Adenosyl homocysteine + H + 24 Methylenecycloartanol  (cytosol_0)
   Genes: fig|557855.3.peg.5086

57. R05614
   S Adenosyl L methionine + 2 Octaprenyl 3 methyl 5 hydroxy 6 methoxy 1 4 benzoquinone <=> S Adenosyl homocysteine + H + Ubiquinone 8  (cytosol_0)
   Genes: fig|557855.3.peg.2687

58. S Adenosyl L methionine 16 methoxy 2 3 dihydro 3 hydroxytabersonine N methyltransferase
   S Adenosyl L methionine + 16 Methoxy 2 3 dihydro 3 hydroxytabersonine <=> S Adenosyl homocysteine + H + Deacetoxyvindoline  (cytosol_0)
   Genes: fig|557855.3.peg.3247

59. S Adenosyl L methionine 5 7 4 trihydroxyflavone 4 O methyltransferase
   S Adenosyl L methionine + Apigenin <=> S Adenosyl homocysteine + H + Acacetin  (cytosol_0)
   Genes: (fig|557855.3.peg.596) or (fig|557855.3.peg.2977)

60. S Adenosyl L methionine calmodulin L lysine N6 methyltransferase
   S Adenosyl L methionine + Calmodulin L lysine <=> S Adenosyl homocysteine + H + Calmodulin N6 methyl L lysine  (cytosol_0)
   Genes: fig|557855.3.peg.2687

61. S adenosyl L methionine uroporphyrinogen III C methyltransferase
   S Adenosyl L methionine + UroporphyrinogenIII <=> S Adenosyl homocysteine + H + Precorrin 1  (cytosol_0)
   Genes: fig|557855.3.peg.198

62. S Adenosyl L methionine zymosterol C methyltransferase
   S Adenosyl L methionine + Zymosterol <=> S Adenosyl homocysteine + H + Fecosterol  (cytosol_0)
   Genes: fig|557855.3.peg.5086

63. S adenosyl L methionine precorrin 1 C methyltransferase
   S Adenosyl L methionine + Precorrin 1 <=> S Adenosyl homocysteine + Precorrin 2  (cytosol_0)
   Genes: fig|557855.3.peg.198

64. R03875
   S Adenosyl L methionine + Protein lysine <=> S Adenosyl homocysteine + H + Protein N6 methyl L lysine  (cytosol_0)
   Genes: fig|557855.3.peg.2687

65. S adenosyl L methionine cytochrome c L lysine N6 methyltransferase
   S Adenosyl L methionine + Protein N6 N6 dimethyl L lysine <=> S Adenosyl homocysteine + Protein N6 N6 N6 trimethyl L lysine  (cytosol_0)
   Genes: fig|557855.3.peg.2687

66. S adenosyl L methionine cytochrome c L lysine N6 methyltransferase
   S Adenosyl L methionine + Protein N6 methyl L lysine <=> S Adenosyl homocysteine + H + Protein N6 N6 dimethyl L lysine  (cytosol_0)
   Genes: fig|557855.3.peg.2687

67. S Adenosyl L homocysteine hydrolase
   H2O + S Adenosyl homocysteine <=> Homocysteine + Adenosine  (cytosol_0)
   Genes: (fig|557855.3.peg.3857) or (fig|557855.3.peg.1857)

68. L Serine hydro lyase adding homocysteine
   L Serine + Homocysteine <=> H2O + Cystathionine  (cytosol_0)
   Genes: (fig|557855.3.peg.1219) or (fig|557855.3.peg.1219)

69. L cystathionine cysteine lyase deaminating 2 oxobutanoate forming
   H2O + Cystathionine => NH3 + L Cysteine + 2 Oxobutyrate  (cytosol_0)
   Genes: fig|557855.3.peg.1220

70. L Cysteine hydrogen sulfide lyase deaminating pyruvate forming
   H2O + L Cysteine => NH3 + Pyruvate + H + H2S  (cytosol_0)
   Genes: (fig|557855.3.peg.1220) or (fig|557855.3.peg.5159)

71. Pyruvate oxygen 2 oxidoreductase phosphorylating
   O2 + Phosphate + Pyruvate + H => CO2 + H2O2 + Acetylphosphate  (cytosol_0)
   Genes: fig|557855.3.peg.2432

72. ATP pyruvate 2 O phosphotransferase
   ATP + Pyruvate <=> ADP + Phosphoenolpyruvate + H  (cytosol_0)
   Genes: fig|557855.3.peg.4418

73. phosphoenolpyruvate D arabinose 5 phosphate C 1 carboxyvinyltransferase phosphate hydrolysing 2 carboxy 2 oxoethyl forming
   H2O + Phosphoenolpyruvate + D Arabinose5 phosphate => Phosphate + 3 Deoxy D manno octulosonate8 phosphate  (cytosol_0)
   Genes: fig|557855.3.peg.1750

74. 3 Deoxy D manno octulosonate 8 phosphate 8 phosphohydrolase
   H2O + 3 Deoxy D manno octulosonate8 phosphate => Phosphate + KDO  (cytosol_0)
   Genes: fig|557855.3.peg.1783

75. CTP 3 deoxy D manno octulosonate cytidylyltransferase
   CTP + KDO => PPi + H + CMP KDO  (cytosol_0)
   Genes: (fig|557855.3.peg.5271) or (fig|557855.3.peg.2897)

76. CMP 3 deoxy D manno oct 2 ulosonate KDO lipid IVA 3 deoxy D manno oct 2 ulosonate transferase
   CMP KDO + KDO lipid IVA => CMP + H + kdo2 lipid iva  (cytosol_0)
   Genes: unknown gene

77. R05146
   kdo2 lipid iva + Dodecanoyl ACP => Lauroyl KDO2 lipid IVA + ACP  (cytosol_0)
   Genes: fig|557855.3.peg.440

78. R05075
   Lauroyl KDO2 lipid IVA + Myristoyl ACP => kdo2 lipid a + ACP  (cytosol_0)
   Genes: unknown gene

79. RXN0 5118c
   3 H + kdo2 lipid a + ADP L glycero D manno heptose => ADP + heptosyl kdo2 lipidA  (cytosol_0)
   Genes: unknown gene

80. RXN0 5061c
   ADP L glycero D manno heptose + heptosyl kdo2 lipidA <=> ADP + heptosyl heptosyl kdo2 lipidA  (cytosol_0)
   Genes: (fig|557855.3.peg.1262) or (fig|557855.3.peg.1266)

81. LPS heptose kinase I LPS core synthesis
   ATP + heptosyl heptosyl kdo2 lipidA => ADP + 4 H + phospho heptosyl heptosyl kdo2 lipidA  (cytosol_0)
   Genes: unknown gene

82. heptosyltransferase III LPS core synthesis
   ADP L glycero D manno heptose + phospho heptosyl heptosyl kdo2 lipidA => ADP + heptosyl phospho heptosyl heptosyl kdo2 lipidA  (cytosol_0)
   Genes: unknown gene

83. LPS heptose kinase II LPS core synthesis
   ATP + heptosyl phospho heptosyl heptosyl kdo2 lipidA => ADP + H + phospho heptosyl phospho heptosyl heptosyl kdo2 lipidA  (cytosol_0)
   Genes: unknown gene

84. 3 deoxy D manno octulosonic acid transferase III LPS core biosynthesis
   CMP KDO + phospho heptosyl phospho heptosyl heptosyl kdo2 lipidA => CMP + H + kdo phospho heptosyl phospho heptosyl heptosyl kdo2 lipidA  (cytosol_0)
   Genes: unknown gene

85. rhamnosyltransferase I LPS core biosynthesis
   4 H + dTDP rhamnose + kdo phospho heptosyl phospho heptosyl heptosyl kdo2 lipidA => dTDP + inner core oligosaccharide lipid A  (cytosol_0)
   Genes: unknown gene

86. NAD kinase dTTP
   NAD + TTP <=> NADP + H + dTDP  (cytosol_0)
   Genes: fig|557855.3.peg.272

87. ATP dTDP phosphotransferase
   ATP + dTDP <=> ADP + TTP  (cytosol_0)
   Genes: fig|557855.3.peg.1012

88. dTTP alpha D glucose 1 phosphate thymidylyltransferase
   Glucose 1 phosphate + TTP <=> PPi + dTDPglucose  (cytosol_0)
   Genes: fig|557855.3.peg.1746

89. dTDPglucose 4 6 hydro lyase
   dTDPglucose => H2O + dTDP 4 oxo 6 deoxy D glucose  (cytosol_0)
   Genes: (fig|557855.3.peg.4431) or (fig|557855.3.peg.1744)

90. dTDP 4 dehydro 6 deoxy D glucose 3 5 epimerase
   dTDP 4 oxo 6 deoxy D glucose <=> dTDP 4 oxo L rhamnose  (cytosol_0)
   Genes: fig|557855.3.peg.1747

91. dTDP 6 deoxy L mannose NADP 4 oxidoreductase
   NADP + dTDP rhamnose <=> NADPH + H + dTDP 4 oxo L rhamnose  (cytosol_0)
   Genes: ((fig|557855.3.peg.5091) or (fig|557855.3.peg.1745)) or ((fig|557855.3.peg.5091) or (fig|557855.3.peg.1745))

92. ATP dTMP phosphotransferase
   ATP + H + dTMP <=> ADP + dTDP  (cytosol_0)
   Genes: fig|557855.3.peg.940

93. glucosyltransferase I LPS core synthesis
   UDP glucose + inner core oligosaccharide lipid A => UDP + 4 H + glucosyl inner core oligosaccharide lipid A  (cytosol_0)
   Genes: unknown gene

94. galactosyltransferase I LPS core synthesis
   UDP glucose + glucosyl inner core oligosaccharide lipid A => UDP + galactosyl glucosyl inner core oligosaccharide lipid A  (cytosol_0)
   Genes: unknown gene

95. glucosyltransferase II LPS core synthesis
   UDP glucose + galactosyl glucosyl inner core oligosaccharide lipid A => UDP + glucosyl galactosyl glucosyl inner core oligosaccharide lipid A  (cytosol_0)
   Genes: unknown gene

96. glucosyltransferase III LPS core synthesis
   UDP glucose + glucosyl galactosyl glucosyl inner core oligosaccharide lipid A => UDP + glucosyl glucosyl galactosyl glucosyl inner core oligosaccharide lipid A  (cytosol_0)
   Genes: unknown gene

97. heptosyltransferase IV LPS core synthesis
   ADP L glycero D manno heptose + glucosyl glucosyl galactosyl glucosyl inner core oligosaccharide lipid A => ADP + core oligosaccharide lipid A  (cytosol_0)
   Genes: unknown gene

98. Acyl carrier protein acetyltransferase
   CoA + Myristoyl ACP <=> Myristoyl CoA + ACP  (cytosol_0)
   Genes: fig|557855.3.peg.2479

99. myristoyl CoA acetylCoA C myristoyltransferase
   Acetyl CoA + Myristoyl CoA <=> CoA + 3 Oxopalmitoyl CoA  (cytosol_0)
   Genes: (fig|557855.3.peg.3668) or (fig|557855.3.peg.1103) or (fig|557855.3.peg.1821)

100. S 3 Hydroxyhexadecanoyl CoA NAD oxidoreductase
   NAD + S 3 Hydroxyhexadecanoyl CoA <=> NADH + H + 3 Oxopalmitoyl CoA  (cytosol_0)
   Genes: (((fig|557855.3.peg.1104) or (fig|557855.3.peg.3667) or (fig|557855.3.peg.2746)) and (fig|557855.3.peg.1442)) or ((fig|557855.3.peg.1104) or (fig|557855.3.peg.3667) or (fig|557855.3.peg.2746))

101. stearyl ACP acyl carrier protein transferase
   CoA + H + Octodecanoyl ACP <=> strcoa + ACP  (cytosol_0)
   Genes: fig|557855.3.peg.2479

102. 13 methyl tetra decanoyl ACP acyl carrier protein transferase
   CoA + 2 H + 13 methyl tetra decanoyl ACP <=> fa3coa + ACP  (cytosol_0)
   Genes: fig|557855.3.peg.2479

103. 2 methylbutanoyl CoA acyl carrier protein transferase
   2 Methylbutyryl CoA + ACP <=> CoA + H + 2 methylbutyryl ACP  (cytosol_0)
   Genes: fig|557855.3.peg.2479

104. 4 methyl 3 oxo hexanoyl ACP malonyl acyl carrier protein C acyltransferase decarboxylating
   Malonyl acyl carrierprotein + 2 methylbutyryl ACP => CO2 + ACP + 4 methyl 3 oxo hexanoyl ACP  (cytosol_0)
   Genes: ((fig|557855.3.peg.2478) or (fig|557855.3.peg.3482)) and ((fig|557855.3.peg.2482) or (fig|557855.3.peg.1830))

105. 2 methylpropionyl CoA acyl carrier protein transferase
   Isobutyryl CoA + ACP <=> CoA + H + isobutyryl ACP  (cytosol_0)
   Genes: fig|557855.3.peg.2479

106. 2 methylpropionyl ACP malonyl acyl carrier protein C acyltransferase decarboxylating
   Malonyl acyl carrierprotein + isobutyryl ACP => CO2 + ACP + 4 methyl 3 oxo pentanoyl ACP  (cytosol_0)
   Genes: ((fig|557855.3.peg.2478) or (fig|557855.3.peg.3482)) and ((fig|557855.3.peg.2482) or (fig|557855.3.peg.1830))

107. Acyl carrier protein acetyltransferase
   CoA + H + hexadecanoyl acp <=> Palmitoyl CoA + ACP  (cytosol_0)
   Genes: fig|557855.3.peg.2479

108. Palmitoyl CoA retinol O acyltransferase
   Palmitoyl CoA + Retinol <=> CoA + Retinol palmitate  (cytosol_0)
   Genes: fig|557855.3.peg.4453

109. Palmitoyl CoA retinol O acyltransferase
   Palmitoyl CoA + 11 cis Retinol <=> CoA + 11 cis Retinyl palmitate  (cytosol_0)
   Genes: fig|557855.3.peg.4453

110. 14 methyl hexa decanoyl ACP acyl carrier protein transferase
   CoA + 2 H + 14 methyl hexa decanoyl ACP <=> fa12coa + ACP  (cytosol_0)
   Genes: fig|557855.3.peg.2479

111. anteisoheptadecanoyl glycerol 3 phosphate O acyltransferase
   Glycerol 3 phosphate + fa12coa => CoA + 1 anteisoheptadecanoyl sn glycerol 3 phosphate  (cytosol_0)
   Genes: unknown gene

112. anteisoheptadecanoyl 1 acylglycerol 3 phosphate O acyltransferase
   fa12coa + 1 anteisoheptadecanoyl sn glycerol 3 phosphate => CoA + H + 1 2 dianteisoheptadecanoyl sn glycerol 3 phosphate  (cytosol_0)
   Genes: unknown gene

113. anteisoheptadecanoyl Diacylglycerol kinase
   ATP + 1 2 Dianteisoheptadecanoyl sn glycerol <=> ADP + 1 2 dianteisoheptadecanoyl sn glycerol 3 phosphate  (cytosol_0)
   Genes: fig|557855.3.peg.4521

114. anteisoheptadecanoyl phosphatidate cytidylyltransferase
   CTP + 1 2 dianteisoheptadecanoyl sn glycerol 3 phosphate <=> PPi + H + CDP 1 2 dianteisoheptadecanoylglycerol  (cytosol_0)
   Genes: (fig|557855.3.peg.5271) or (fig|557855.3.peg.2897)

115. anteisoheptadecanoyl CDPdiacylglycerol serine O phosphatidyltransferase
   L Serine + CDP 1 2 dianteisoheptadecanoylglycerol => CMP + 2 H + Dianteisoheptadecanoylphosphatidylserine  (cytosol_0)
   Genes: (fig|557855.3.peg.2486) or (fig|557855.3.peg.4513)

116. anteisoheptadecanoyl phosphatidylserine decarboxylase
   2 H + Dianteisoheptadecanoylphosphatidylserine <=> CO2 + Dianteisoheptadecanoylphosphatidylethanolamine  (cytosol_0)
   Genes: (fig|557855.3.peg.1810) or (fig|557855.3.peg.98)

117. anteisoheptadecanoyl CDPdiacylglycerol sn glycerol 3 phosphate 3 phosphatidyltransferase
   Glycerol 3 phosphate + CDP 1 2 dianteisoheptadecanoylglycerol <=> CMP + Dianteisoheptadecanoylphosphatidylglycerophosphate  (cytosol_0)
   Genes: fig|557855.3.peg.4383

118. anteisoheptadecanoyl Phosphatidylglycerophosphate phosphohydrolase
   H2O + Dianteisoheptadecanoylphosphatidylglycerophosphate => Phosphate + H + Dianteisoheptadecanoylphosphatidylglycerol  (cytosol_0)
   Genes: fig|557855.3.peg.3721

119. anteisoheptadecanoyl cardiolipin synthase
   2 Dianteisoheptadecanoylphosphatidylglycerol <=> Glycerol + Anteisoheptadecanoylcardiolipin B subtilis  (cytosol_0)
   Genes: fig|557855.3.peg.4089

120. stearoyl cardiolipin synthase
   2 Phosphatidylglycerol dioctadecanoyl <=> Glycerol + Stearoylcardiolipin B subtilis  (cytosol_0)
   Genes: fig|557855.3.peg.4089

121. isoheptadecanoyl cardiolipin synthase
   2 Diisoheptadecanoylphosphatidylglycerol <=> Glycerol + Isoheptadecanoylcardiolipin B subtilis  (cytosol_0)
   Genes: fig|557855.3.peg.4089

122. myristoyl cardiolipin synthase
   2 Phosphatidylglycerol ditetradecanoyl <=> Glycerol + Myristoylcardiolipin B subtilis  (cytosol_0)
   Genes: fig|557855.3.peg.4089

123. isohexadecanoyl cardiolipin synthase
   2 Diisohexadecanoylphosphatidylglycerol <=> Glycerol + Isohexadecanoylcardiolipin B subtilis  (cytosol_0)
   Genes: fig|557855.3.peg.4089

124. isopentadecanoyl cardiolipin synthase
   2 Diisopentadecanoylphosphatidylglycerol <=> Glycerol + Isopentadecanoylcardiolipin B subtilis  (cytosol_0)
   Genes: fig|557855.3.peg.4089

125. palmitoyl cardiolipin synthase
   2 Phosphatidylglycerol dihexadecanoyl <=> Glycerol + Palmitoylcardiolipin B subtilis  (cytosol_0)
   Genes: fig|557855.3.peg.4089

126. isotetradecanoyl cardiolipin synthase
   2 Diisotetradecanoylphosphatidylglycerol <=> Glycerol + Isotetradecanoylcardiolipin B subtilis  (cytosol_0)
   Genes: fig|557855.3.peg.4089

127. Glycerol NAD oxidoreductase
   NAD + Glycerol <=> NADH + H + D Glyceraldehyde  (cytosol_0)
   Genes: fig|557855.3.peg.2088

128. D Fructose 1 phosphate D glyceraldehyde 3 phosphate lyase
   D fructose 1 phosphate <=> Glycerone phosphate + D Glyceraldehyde  (cytosol_0)
   Genes: fig|557855.3.peg.4421

129. glycerone phosphate iminosuccinate alkyltransferase cyclizing
   Glycerone phosphate + Iminoaspartate => 2 H2O + Phosphate + Quinolinate  (cytosol_0)
   Genes: fig|557855.3.peg.3413

130. Nicotinate nucleotide pyrophosphate phosphoribosyltransferase carboxylating
   H + PRPP + Quinolinate => CO2 + PPi + Nicotinate ribonucleotide  (cytosol_0)
   Genes: fig|557855.3.peg.4475

131. Nicotinate D ribonucleotide phosphohydrolase
   H2O + Nicotinate ribonucleotide => Phosphate + Nicotinate D ribonucleoside  (cytosol_0)
   Genes: (fig|557855.3.peg.631) or (fig|557855.3.peg.170)

132. ATP nicotinamide nucleotide adenylyltransferase
   ATP + Nicotinate ribonucleotide <=> PPi + Deamido NAD  (cytosol_0)
   Genes: fig|557855.3.peg.1742

133. Deamido NAD L glutamine amido ligase AMP forming
   H2O + ATP + L Glutamine + Deamido NAD => NAD + PPi + AMP + L Glutamate + 2 H  (cytosol_0)
   Genes: fig|557855.3.peg.3309

134. ATP L glutamate 5 phosphotransferase
   ATP + L Glutamate <=> ADP + L Glutamyl 5 phosphate  (cytosol_0)
   Genes: fig|557855.3.peg.2038

135. L glutamate 5 semialdehyde NADP 5 oxidoreductase phosphorylating
   NADPH + H + L Glutamyl 5 phosphate => NADP + Phosphate + L Glutamate5 semialdehyde  (cytosol_0)
   Genes: fig|557855.3.peg.1962

136. R03314
   L Glutamate5 semialdehyde => H2O + H + 1 Pyrroline 5 carboxylate  (cytosol_0)
   Genes: unknown gene

137. L Proline NADP 5 oxidoreductase
   NADP + L Proline <=> NADPH + 2 H + 1 Pyrroline 5 carboxylate  (cytosol_0)
   Genes: fig|557855.3.peg.1298

138. L Proline NAD 5 oxidoreductase
   NAD + L Proline <=> NADH + 2 H + 1 Pyrroline 5 carboxylate  (cytosol_0)
   Genes: fig|557855.3.peg.1298

139. 10 Formyltetrahydrofolate L glutamate ligase ADP forming
   ATP + L Glutamate + 10 Formyltetrahydrofolate => ADP + Phosphate + H + 10 Formyl THF L glutamate  (cytosol_0)
   Genes: (fig|557855.3.peg.4150) and (fig|557855.3.peg.4150)

140. 5 Amino 2 oxopentanoate 2 oxoglutarate aminotransferase
   2 Oxoglutarate + L histidinol phosphate <=> L Glutamate + imidazole acetol phosphate  (cytosol_0)
   Genes: (fig|557855.3.peg.4810) and unknown gene

141. 5 Glutamyl peptide amino acid 5 glutamyltransferase
   L Glutamate + L 3 Cyanoalanine <=> H2O + gamma Glutamyl beta cyanoalanine  (cytosol_0)
   Genes: (fig|557855.3.peg.4105) or (fig|557855.3.peg.311)

142. N Formyl L glutamate amidohydrolase
   H2O + N Formyl L glutamate <=> L Glutamate + Formate  (cytosol_0)
   Genes: fig|557855.3.peg.4944

143. L glutamate tRNAGlu ligase AMP forming
   ATP + L Glutamate + tRNA Glu => PPi + AMP + H + L Glutamyl tRNA Glu  (cytosol_0)
   Genes: fig|557855.3.peg.4156

144. L glutamate semialdehyde NADP oxidoreductaseL glutamyl tRNAGlu forming
   NADPH + H + L Glutamyl tRNA Glu <=> NADP + L Glutamate1 semialdehyde + tRNA Glu  (cytosol_0)
   Genes: fig|557855.3.peg.4341

145. N2 Acetyl L ornithine 2 oxoglutarate aminotransferase
   2 Oxoglutarate + N Acetylornithine <=> L Glutamate + 2 Acetamido 5 oxopentanoate  (cytosol_0)
   Genes: fig|557855.3.peg.3610

146. L Isoleucine 2 oxoglutarate aminotransferase
   2 Oxoglutarate + L Isoleucine <=> L Glutamate + 3MOP  (cytosol_0)
   Genes: fig|557855.3.peg.1658

147. L glutamine D fructose 6 phosphate isomerase deaminating
   L Glutamine + D fructose 6 phosphate <=> L Glutamate + D Glucosamine phosphate  (cytosol_0)
   Genes: fig|557855.3.peg.3747

148. R05225
   4 H2O + 4 ATP + 4 L Glutamine + Adenosyl cobyrinate diamide <=> 4 ADP + 4 Phosphate + 4 L Glutamate + 4 H + Adenosylcobyric acid  (cytosol_0)
   Genes: fig|557855.3.peg.3790

149. L glutamate NAD oxidoreductase deaminating
   H2O + NAD + L Glutamate <=> NADH + NH3 + 2 Oxoglutarate + H  (cytosol_0)
   Genes: fig|557855.3.peg.4037

150. D Alanine 2 oxoglutarate aminotransferase
   2 Oxoglutarate + D Alanine <=> Pyruvate + D Glutamate  (cytosol_0)
   Genes: fig|557855.3.peg.4361

151. N D 1 carboxyethyl beta alanine NAD oxidoreductase beta alanine forming
   H2O + NAD + beta Alanopine <=> NADH + Pyruvate + H + beta Alanine  (cytosol_0)
   Genes: fig|557855.3.peg.5105

152. S Lactate NAD oxidoreductase
   NAD + L Lactate <=> NADH + Pyruvate + H  (cytosol_0)
   Genes: (fig|557855.3.peg.2175) or (fig|557855.3.peg.2175)

153. 2 dehydro 3 deoxy D gluconate 6 phosphate D glyceraldehyde 3 phosphate lyase
   2 Keto 3 deoxy 6 phosphogluconate <=> Pyruvate + Glyceraldehyde3 phosphate  (cytosol_0)
   Genes: (fig|557855.3.peg.5124) and (fig|557855.3.peg.5124)

154. Lactate ferricytochrome c 2 oxidoreductase
   2 Cytochrome c3 + D Lactate <=> Pyruvate + 2 H + 2 Cytochrome c2  (cytosol_0)
   Genes: fig|557855.3.peg.5076

155. L Alanine 3 oxopropanoate aminotransferase
   L Alanine + 3 Oxopropanoate <=> Pyruvate + beta Alanine  (cytosol_0)
   Genes: fig|557855.3.peg.637

156. ATP pyruvate water phosphotransferase
   H2O + ATP + Pyruvate => Phosphate + AMP + Phosphoenolpyruvate + 3 H  (cytosol_0)
   Genes: (fig|557855.3.peg.2884) or (fig|557855.3.peg.886)

157. phosphate oxaloacetate carboxy lyase adding phosphatephosphoenolpyruvate forming
   Phosphate + Oxaloacetate + H <=> H2O + CO2 + Phosphoenolpyruvate  (cytosol_0)
   Genes: (fig|557855.3.peg.1207) or (fig|557855.3.peg.1268)

158. 2 phospho D glycerate hydro lyase phosphoenolpyruvate forming
   2 Phospho D glycerate <=> H2O + Phosphoenolpyruvate  (cytosol_0)
   Genes: fig|557855.3.peg.627

159. Phosphoenolpyruvate UDP N acetyl D glucosamine 1 carboxyvinyl transferase
   UDP N acetylglucosamine + Phosphoenolpyruvate <=> Phosphate + UDP N acetylglucosamine enolpyruvate  (cytosol_0)
   Genes: fig|557855.3.peg.2642

160. UDP N acetylmuramate NADP oxidoreductase
   NADP + UDP MurNAc <=> NADPH + H + UDP N acetylglucosamine enolpyruvate  (cytosol_0)
   Genes: fig|557855.3.peg.4334

161. Phosphoenolpyruvate 3 phosphoshikimate 5 O 1 carboxyvinyl transferase
   Phosphoenolpyruvate + 3 phosphoshikimate <=> Phosphate + 5 O 1 Carboxyvinyl 3 phosphoshikimate  (cytosol_0)
   Genes: fig|557855.3.peg.2680

162. 5 O 1 Carboxyvinyl 3 phosphoshikimate phosphate lyase chorismate forming
   5 O 1 Carboxyvinyl 3 phosphoshikimate => Phosphate + Chorismate  (cytosol_0)
   Genes: fig|557855.3.peg.3350

163. Chorismate pyruvate lyase amino accepting
   L Glutamine + Chorismate => Pyruvate + L Glutamate + H + Anthranilate  (cytosol_0)
   Genes: (fig|557855.3.peg.1429) and (fig|557855.3.peg.1428)

164. 1D 1 Guanidino 3 amino 1 3 dideoxy scyllo inositol pyruvate aminotransferase
   Pyruvate + 1D 1 Guanidino 3 amino 1 3 dideoxy scyllo inositol <=> L Alanine + 1D 1 Guanidino 1 deoxy 3 dehydro scyllo inositol  (cytosol_0)
   Genes: fig|557855.3.peg.4236

165. RXN0 6977c
   H2O + L alanylglycine <=> Glycine + L Alanine  (cytosol_0)
   Genes: ((fig|557855.3.peg.3379) or (fig|557855.3.peg.4396)) or (fig|557855.3.peg.2248) or (fig|557855.3.peg.1408) or (fig|557855.3.peg.56) or (fig|557855.3.peg.2656) or (fig|557855.3.peg.56)

166. RXN0 6987c
   H2O + gly asp L <=> Glycine + L Aspartate  (cytosol_0)
   Genes: ((fig|557855.3.peg.3379) or (fig|557855.3.peg.4396)) or (fig|557855.3.peg.2248) or (fig|557855.3.peg.1408) or (fig|557855.3.peg.56) or (fig|557855.3.peg.2656) or (fig|557855.3.peg.56)

167. Gly Phe aminopeptidase
   H2O + Gly Phe <=> Glycine + L Phenylalanine  (cytosol_0)
   Genes: ((fig|557855.3.peg.3379) or (fig|557855.3.peg.4396)) or (fig|557855.3.peg.2248) or (fig|557855.3.peg.1408) or (fig|557855.3.peg.56) or (fig|557855.3.peg.2656) or (fig|557855.3.peg.56)

168. 5 10 Methylenetetrahydrofolate glycine hydroxymethyltransferase
   H2O + Glycine + 5 10 Methylenetetrahydrofolate <=> L Serine + Tetrahydrofolate  (cytosol_0)
   Genes: fig|557855.3.peg.2181

169. isohexadecanoyl CDPdiacylglycerol serine O phosphatidyltransferase
   L Serine + CDP 1 2 diisohexadecanoylglycerol => CMP + 2 H + Diisohexadecanoylphosphatidylserine  (cytosol_0)
   Genes: (fig|557855.3.peg.2486) or (fig|557855.3.peg.4513)

170. isohexadecanoyl phosphatidylserine decarboxylase
   2 H + Diisohexadecanoylphosphatidylserine <=> CO2 + Diisohexadecanoylphosphatidylethanolamine  (cytosol_0)
   Genes: (fig|557855.3.peg.1810) or (fig|557855.3.peg.98)

171. L serine ammonia lyase
   L Serine => NH3 + Pyruvate  (cytosol_0)
   Genes: (fig|557855.3.peg.2259) and (fig|557855.3.peg.2259)

172. Lactate NAD oxidoreductase
   NAD + D Lactate <=> NADH + Pyruvate + H  (cytosol_0)
   Genes: (fig|557855.3.peg.5076) or (fig|557855.3.peg.5076)

173. S Lactate ferricytochrome c 2 oxidoreductase
   2 Cytochrome c3 + L Lactate <=> Pyruvate + 2 H + 2 Cytochrome c2  (cytosol_0)
   Genes: fig|557855.3.peg.2175

174. L Alanine 3 oxopropanoate aminotransferase
   L Alanine + 3 Oxo 2 methylpropanoate <=> Pyruvate + L 3 Amino isobutyrate  (cytosol_0)
   Genes: fig|557855.3.peg.637

175. pyruvate thiamin diphosphate acetaldehydetransferase decarboxylating
   Pyruvate + TPP + H => CO2 + 2 Hydroxyethyl ThPP  (cytosol_0)
   Genes: (((fig|557855.3.peg.4516) or (fig|557855.3.peg.2628)) and (fig|557855.3.peg.4515)) or (fig|557855.3.peg.5330)

176. R03270
   Lipoamide + 2 Hydroxyethyl ThPP <=> TPP + S Acetyldihydrolipoamide  (cytosol_0)
   Genes: fig|557855.3.peg.5330